tyrosine degradation I

Organism: Pistacia vera
Source: Plant Reactome R-PVE-1119506

Inferred computationally, by protein orthology, from the curated rice pathway; names of forms and residue numbers follow that pathway's proteins.

Parent pathway: Amino acid catabolism

Steps, following the curated links (steps without a link are placed after those that make their inputs):

Reaction 1: Tyrosine aminotransferase
Equation: L-Tyr + 2OG => L-Glu + HPP
Compartment: cytosol
Catalysed by: Homologues of aminotransferase / tyrosine transaminase, L-tyrosine:2-oxoglutarate transaminase activity (EC 2.6.1.5)
Where:
  L-Tyr = L-tyrosine zwitterion
  2OG = 2-oxoglutarate(2-)
  L-Glu = L-glutamate(1-)
  HPP = 3-(4-hydroxyphenyl)pyruvate
  Homologues of aminotransferase / tyrosine transaminase = any of LOC116110346, LOC116110061, LOC116108241, LOC116113380, LOC116113378, LOC116113370, LOC116113368, LOC116113319, LOC116109455, LOC116113302, LOC116113296, LOC116116910, LOC116115980
Followed by: step 2

Reaction 2: Conversion of HPP to HGTA
Equation: HPP + O2 => CO2 + HGTA
Compartment: cytosol
Catalysed by: LOC116114947, 4-hydroxyphenylpyruvate dioxygenase activity (EC 1.13.11.27)
Where:
  HGTA = homogentisate
Followed by: step 3
Leads on, in another pathway, to: Conversion of HGTA to MPBQ (in Vitamin E biosynthesis)

Reaction 3: Homogentisate 1,2-dioxygenase
Equation: O2 + HGTA => 4MAA
Compartment: cytosol
Catalysed by: LOC116111155, homogentisate 1,2-dioxygenase activity (EC 1.13.11.5)
Where:
  4MAA = 4-maleylacetoacetate
Followed by: step 4

Reaction 4: Maleylacetoacetate isomerase
Equation: 4MAA => 4FAA
Compartment: cytosol
Catalysed by: LOC116109400, maleylacetoacetate isomerase activity (EC 5.2.1.2)
Where:
  4FAA = 4-fumarylacetoacetate(2-)
Followed by: step 5

Reaction 5: Fumarylacetoacetase
Equation: H2O + 4FAA => fumarate + ACA
Compartment: mitochondrion
Catalysed by: fumarylacetoacetase, fumarylacetoacetase activity (EC 3.7.1.2)
Where:
  fumarate = fumaric acid
  ACA = acetoacetic acid
  fumarylacetoacetase = any of Homologues of fumarylacetoacetase, LOC116137579
  Homologues of fumarylacetoacetase = any of EVM0012175, LOC116135642

Reaction 6: Tyrosine aminotransferase
Equation: L-Tyr [plastid] + 2OG [plastid stroma] => L-Glu [plastid stroma] + p-hydroxyphenylpyruvate [plastid]
Catalysed by: LOC116122608 [plastid], L-tyrosine:2-oxoglutarate transaminase activity (EC 2.6.1.5)
Where:
  p-hydroxyphenylpyruvate = 4-hydroxyphenylpyruvic acid

Genes (20): EVM0012175, LOC116108241, LOC116109400, LOC116109455, LOC116110061, LOC116110346, LOC116111155, LOC116113296, LOC116113302, LOC116113319, LOC116113368, LOC116113370, LOC116113378, LOC116113380, LOC116114947, LOC116115980, LOC116116910, LOC116122608, LOC116135642, LOC116137579